L-threonine biosynthesis in Levilactobacillus hammesii DSM 16381

Class: Amino-acid biosynthesis. Proteins placed by automatic annotation (unreviewed entries).

Sub-pathway: L-threonine from L-aspartate
Step 4 of 5: homoserine kinase (EC 2.7.1.39). Genes: thrB (FD28_GL002263, A0A0R1UQ39)
  L-homoserine + ATP = O-phospho-L-homoserine + ADP + H(+) [RHEA:13985]
